A KEGG organism pathway
Organism: Atribacter laminatus (Prokaryotes > Bacteria > Atribacterota > Atribacter)
Derived from the reference map by orthology, which does not show that the pathway is active here.

[Genes]
* nifS (RT761_00754): Cysteine desulfurase NifS [K04487; EC 2.8.1.7]
* mnmA (RT761_00969): tRNA-specific 2-thiouridylase MnmA [K00566; EC 2.8.1.13]

The pathway described above: Sulfur relay system - Atribacter laminatus
KEGG pathway alam04122
Class: Genetic Information Processing > Folding, sorting and degradation

Ubiquitin and ubiquitin-like proteins (Ubls) are signalling messengers that control many cellular functions, such as cell proliferation, apoptosis, and DNA repair. It is suggested that Ub-protein modification evolved from prokaryotic sulfurtransfer systems. Molybdenum cofactor (Moco) and thiamin are sulfur-containing cofactors whose biosynthesis includes a key sulfur transfer step that uses unique sulfur carrier proteins, MoaD and ThiS. Ubiquitin, MoaD, and ThiS are all structurally related proteins whose C-termini are activated through adenylation by homologous E1-like enzymes. s2T biosynthesis may share similar chemistry with Moco and thiamin synthesis. In Saccharomyces cerevisiae, Urm1 and Uba4 function as part of a ubl protein conjugation system, though they have sequence homology to bacterial sulfur-transfer enzymes and the ability to function in sulfur transfer.
